# Protein modification > phosphorylation > STE protein kinase superfamily > protein kinase (MAP3K-MEKK)

Organism: Asparagus officinalis
Source: MapMan bin assignment (PLAZA 5.0)

Genes assigned to this bin (4):
- evm.TU.AsparagusV1_07.2098.V1.1
- evm.TU.AsparagusV1_02.633.V1.1
- evm.TU.AsparagusV1_Unassigned.1207.V1.1
- evm.TU.AsparagusV1_03.3205.V1.1

Identifier: 18.4.2.2
Parent bin: Protein modification > phosphorylation > STE protein kinase superfamily
